Thymidylate biosynthesis in Gemella haemolysans NCTC10459

Genome GCF_900638055.1 (Bacilli); 3 of 7 orthologous groups present.

- NrdD, Anaerobic ribonucleoside-triphosphate reductase (COG1328; EC 1.1.98.6): EL214_RS00650 (WP_003144610.1, 727 aa)
- ThyA, Thymidylate synthase (COG0207; EC 2.1.1.45): EL214_RS04175 (WP_003145110.1, 310 aa)
- Tmk, Thymidylate kinase (COG0125; EC 2.7.4.9): EL214_RS03510 (WP_003144843.1, 208 aa), EL214_RS06730 (WP_003145109.1, 202 aa)
Not found in this genome: Dcd (COG0717), Dut (COG0756), Dut2 (COG4508), ThyX (COG1351)
